AGORA2 Lachnospiraceae nov ERR2221369: Glycolysis/gluconeogenesis
Organism: Lachnospiraceae nov ERR2221369
29 reactions and 33 genes.
Reactions are grouped by the subsystem they have in other AGORA2 strains.

1. 6-phospho-beta-glucosidase, EC 3.2.1.86
   H2O + Salicin 6-phosphate -> 2-(Hydroxymethyl)phenol + D-Glucose 6-phosphate  (cytoplasm)
   Genes: ERR2221369.contigs.RAST.CDS.2536
   MetaNetX MNXR68225

2. alpha-D-Glucose 6-phosphate ketol-isomerase, EC 5.3.1.9
   D-Glucose 6-phosphate <-> beta-D-glucose 6-phosphate  (cytoplasm)
   Genes: ERR2221369.contigs.RAST.CDS.716
   MetaNetX MNXR69084

3. beta-D-Glucose 6-phosphate ketol-isomerase, EC 5.3.1.9
   beta-D-glucose 6-phosphate <-> D-Fructose 6-phosphate  (cytoplasm)
   Genes: ERR2221369.contigs.RAST.CDS.716
   MetaNetX MNXR82946

4. Phosphofructokinase, EC 2.7.1.11
   ATP + D-Fructose 6-phosphate -> ADP + D-Fructose 1,6-bisphosphate + H+  (cytoplasm)
   Genes: ERR2221369.contigs.RAST.CDS.915 or ERR2221369.contigs.RAST.CDS.695 or ERR2221369.contigs.RAST.CDS.2970
   MetaNetX MNXR102507

5. Fructose-Bisphosphate Aldolase, EC 4.1.2.13
   D-Fructose 1,6-bisphosphate <-> Dihydroxyacetone phosphate + Glyceraldehyde 3-phosphate  (cytoplasm)
   Genes: ERR2221369.contigs.RAST.CDS.2492 or ERR2221369.contigs.RAST.CDS.2850 or ERR2221369.contigs.RAST.CDS.2024 or ERR2221369.contigs.RAST.CDS.516 or ERR2221369.contigs.RAST.CDS.1004 or ERR2221369.contigs.RAST.CDS.296
   Rhea 14732; KEGG R01068; MetaNetX MNXR99459

6. Triose-Phosphate Isomerase, EC 5.3.1.1
   Dihydroxyacetone phosphate <-> Glyceraldehyde 3-phosphate  (cytoplasm)
   Genes: ERR2221369.contigs.RAST.CDS.1033
   KEGG R01015; MetaNetX MNXR104918

7. Glyceraldehyde-3-Phosphate Dehydrogenase, EC 1.2.1.12, 1.2.1.59
   Glyceraldehyde 3-phosphate + NAD+ + phosphate <-> 3-Phospho-D-glyceroyl phosphate + H+ + NADH  (cytoplasm)
   Genes: ERR2221369.contigs.RAST.CDS.1035
   Rhea 10303; KEGG R01061; MetaNetX MNXR100040

8. Phosphoglycerate Kinase, EC 2.7.2.3
   3-Phospho-D-glycerate + ATP <-> 3-Phospho-D-glyceroyl phosphate + ADP  (cytoplasm)
   Genes: ERR2221369.contigs.RAST.CDS.1034
   Rhea 14804; KEGG R01512; MetaNetX MNXR102538

9. Glucose-6-Phosphate Isomerase, EC 5.3.1.9
   D-Glucose 6-phosphate <-> D-Fructose 6-phosphate  (cytoplasm)
   Genes: ERR2221369.contigs.RAST.CDS.716
   MetaNetX MNXR102535

10. phosphoglucomutase, EC 5.4.2.2
   beta D-Glucose 1-phosphate <-> beta-D-glucose 6-phosphate  (cytoplasm)
   Genes: ERR2221369.contigs.RAST.CDS.2114
   MetaNetX MNXR6562

11. Phosphoglucomutase, EC 5.4.2.2, 5.4.2.5, 5.4.2.8
   D-Glucose 1-phosphate <-> D-Glucose 6-phosphate  (cytoplasm)
   KEGG R08639; MetaNetX MNXR102548

12. Salicin 6 phosphate glucohydrolase, EC 3.2.1.86
   H2O + Salicin 6-phosphate -> 2-(Hydroxymethyl)phenol + beta-D-glucose 6-phosphate  (cytoplasm)
   Genes: ERR2221369.contigs.RAST.CDS.2536
   MetaNetX MNXR54928

13. Arbutin 6-phosphate glucohydrolase, EC 3.2.1.86
   Arbutin 6-phosphate + H2O -> D-Glucose 6-phosphate + Hydroquinone  (cytoplasm)
   Genes: ERR2221369.contigs.RAST.CDS.2536
   MetaNetX MNXR80352

14. Arbutin 6-phosphate glucohydrolase, EC 3.2.1.86
   Arbutin 6-phosphate + H2O -> beta-D-glucose 6-phosphate + Hydroquinone  (cytoplasm)
   Genes: ERR2221369.contigs.RAST.CDS.2536
   MetaNetX MNXR79708

15. alcohol dehydrogenase (ethanol), EC 1.1.1.1, 1.1.1.71
   Ethanol + NAD+ <-> Acetaldehyde + H+ + NADH  (cytoplasm)
   Genes: ERR2221369.contigs.RAST.CDS.572 or ERR2221369.contigs.RAST.CDS.1996 or ERR2221369.contigs.RAST.CDS.1968 or ERR2221369.contigs.RAST.CDS.802
   Rhea 25293; KEGG R00754; MetaNetX MNXR95725

16. Aldehyde Dehydrogenase (Acetaldehyde, NAD), EC 1.2.1.3, 1.2.1.5
   Acetaldehyde + H2O + NAD+ -> Acetate + 2 H+ + NADH  (cytoplasm)
   Genes: ERR2221369.contigs.RAST.CDS.2019 or ERR2221369.contigs.RAST.CDS.2017 or ERR2221369.contigs.RAST.CDS.1823
   Rhea 25297; KEGG R00710; MetaNetX MNXR95749

17. 6-phospho-beta-glucosidase, EC 3.2.1.86
   6-Phospho-beta-D-glucosyl-(1,4)-D-glucose + H2O -> D-Glucose 6-phosphate + D-glucose  (cytoplasm)
   Genes: ERR2221369.contigs.RAST.CDS.2536
   MetaNetX MNXR93692

18. Hexokinase (D-Glucose:ATP), EC 2.7.1.1, 2.7.1.2
   ATP + D-glucose -> ADP + D-Glucose 6-phosphate + H+  (cytoplasm)
   Genes: ERR2221369.contigs.RAST.CDS.98
   Rhea 17828; KEGG R00299; MetaNetX MNXR100612

19. Enolase, EC 4.2.1.11
   D-Glycerate 2-phosphate <-> H2O + Phosphoenolpyruvate  (cytoplasm)
   Genes: ERR2221369.contigs.RAST.CDS.781
   Rhea 10167; KEGG R00658; MetaNetX MNXR97932

20. Pyruvate Kinase, EC 2.7.1.40
   ADP + H+ + Phosphoenolpyruvate -> ATP + Pyruvate  (cytoplasm)
   Genes: ERR2221369.contigs.RAST.CDS.2494
   Rhea 18160; KEGG R00200; MetaNetX MNXR103371

21. L-Lactate Dehydrogenase, EC 1.1.1.27
   L-lactate + NAD+ <-> H+ + NADH + Pyruvate  (cytoplasm)
   Genes: ERR2221369.contigs.RAST.CDS.869 or ERR2221369.contigs.RAST.CDS.851
   Rhea 23447; KEGG R00703; MetaNetX MNXR101040

22. Pyruvate,phosphate dikinase., EC 2.7.9.1
   ATP + phosphate + Pyruvate -> AMP + H+ + Phosphoenolpyruvate + Diphosphate  (cytoplasm)
   Genes: ERR2221369.contigs.RAST.CDS.204
   MetaNetX MNXR4389

23. fructose-1-phosphate kinase, EC 2.7.1.56
   ATP + D-Fructose 1-phosphate -> ADP + D-Fructose 1,6-bisphosphate + H+  (cytoplasm)
   Genes: unknown gene and ERR2221369.contigs.RAST.CDS.1026
   MetaNetX MNXR2301

24. glucose-1-phosphate adenylyltransferase, EC 2.7.7.27
   ATP + D-Glucose 1-phosphate + H+ -> ADP alpha-D-glucoside(2-) + Diphosphate  (cytoplasm)
   Genes: (ERR2221369.contigs.RAST.CDS.2380 or ERR2221369.contigs.RAST.CDS.2381) and unknown gene
   MetaNetX MNXR33815

25. ATPD-glucose 6-phosphotransferase, EC 2.7.1.1
   ATP + beta D-glucose -> ADP + beta-D-glucose 6-phosphate + H+  (cytoplasm)
   Genes: ERR2221369.contigs.RAST.CDS.98
   MetaNetX MNXR5673

26. pyruvate dehydrogenase (dihydrolipoamide dehydrogenase), EC 1.8.1.4
   dihydrolipoamide + NAD+ -> H+ + lipoamide + NADH  (cytoplasm)
   Genes: ERR2221369.contigs.RAST.CDS.1342
   MetaNetX MNXR55548

27. Phosphofructokinase, EC 2.7.1.11
   ATP + D-Tagatose 6-phosphate -> ADP + H+ + D-Tagatose 1,6-biphosphate  (cytoplasm)
   Genes: (ERR2221369.contigs.RAST.CDS.1026 and unknown gene) or ERR2221369.contigs.RAST.CDS.2970 or ERR2221369.contigs.RAST.CDS.695 or ERR2221369.contigs.RAST.CDS.915
   MetaNetX MNXR4173

28. Phosphoglycerate Mutase, EC 5.4.2.1, 5.4.2.11, 5.4.2.12
   D-Glycerate 2-phosphate <-> 3-Phospho-D-glycerate  (cytoplasm)
   Genes: ERR2221369.contigs.RAST.CDS.1030
   Rhea 15904; KEGG R01518; MetaNetX MNXR102547

29. D-Glyceraldehyde:NAD+ Oxidoreductase Ec:1.2.1.3
   D-Glyceraldehyde + H2O + NAD+ <-> D-glycerate + 2 H+ + NADH  (cytoplasm)
   Genes: ERR2221369.contigs.RAST.CDS.2019 or ERR2221369.contigs.RAST.CDS.1823 or ERR2221369.contigs.RAST.CDS.2017
   MetaNetX MNXR2740

Genes: ERR2221369.contigs.RAST.CDS.2536, ERR2221369.contigs.RAST.CDS.572, ERR2221369.contigs.RAST.CDS.1996, ERR2221369.contigs.RAST.CDS.1968, ERR2221369.contigs.RAST.CDS.802, ERR2221369.contigs.RAST.CDS.2019, ERR2221369.contigs.RAST.CDS.2017, ERR2221369.contigs.RAST.CDS.1823, ERR2221369.contigs.RAST.CDS.781, ERR2221369.contigs.RAST.CDS.2492, ERR2221369.contigs.RAST.CDS.2850, ERR2221369.contigs.RAST.CDS.2024, ERR2221369.contigs.RAST.CDS.516, ERR2221369.contigs.RAST.CDS.1004, ERR2221369.contigs.RAST.CDS.296, ERR2221369.contigs.RAST.CDS.1026, ERR2221369.contigs.RAST.CDS.716, ERR2221369.contigs.RAST.CDS.1035, ERR2221369.contigs.RAST.CDS.2380, ERR2221369.contigs.RAST.CDS.2381, ERR2221369.contigs.RAST.CDS.98, ERR2221369.contigs.RAST.CDS.869, ERR2221369.contigs.RAST.CDS.851, ERR2221369.contigs.RAST.CDS.1342, ERR2221369.contigs.RAST.CDS.915, ERR2221369.contigs.RAST.CDS.695, ERR2221369.contigs.RAST.CDS.2970, ERR2221369.contigs.RAST.CDS.1034, ERR2221369.contigs.RAST.CDS.1030, ERR2221369.contigs.RAST.CDS.2114, ERR2221369.contigs.RAST.CDS.204, ERR2221369.contigs.RAST.CDS.2494, ERR2221369.contigs.RAST.CDS.1033